A KEGG organism pathway
Organism: Ruminococcus lactaris (Prokaryotes > Bacteria > Clostridia > Mediterraneibacter)
The steps and any description are KEGG's general ones. This genome's genes are matched to them by orthology.

Reactions:
Succinate <=> Fumarate. Quinone + Succinate <=> Hydroquinone + Fumarate (R02164, EC 1.3.5.1). Catalysed by succinate dehydrogenase flavoprotein subunit: NQ541_00280; succinate dehydrogenase iron-sulfur subunit: NQ541_00285.
Pyruvate => Acetyl-CoA. Acetyl-CoA + Formate <=> CoA + Pyruvate (R00212, EC 2.3.1.54). Catalysed by formate C-acetyltransferase: pflB (NQ541_03210).
Pyruvate => (S)-2-Acetolactate. (S)-2-Acetolactate + CO2 <=> 2 Pyruvate (R00226, EC 2.2.1.6). Catalysed by acetolactate synthase I/II/III large subunit: ilvB (NQ541_05050), ilvB (NQ541_09060); acetolactate synthase I/III small subunit: ilvN (NQ541_06885), ilvN (NQ541_09055).
Pyruvate => Acetyl-CoA. 2 Reduced ferredoxin + Acetyl-CoA + CO2 + 2 H+ <=> 2 Oxidized ferredoxin + Pyruvate + CoA (R01196, EC 1.2.7.1). Catalysed by pyruvate-ferredoxin/flavodoxin oxidoreductase: nifJ (NQ541_09645).
Butanal => Butanoyl-CoA. Butanal + CoA + NAD+ <=> Butanoyl-CoA + NADH + H+ (R01172, EC 1.2.1.10). Catalysed by acetaldehyde dehydrogenase / alcohol dehydrogenase: adhE (NQ541_02100).
Glutaconyl-1-CoA => Crotonoyl-CoA. Glutaconyl-1-CoA <=> Crotonoyl-CoA + CO2 (R03028, EC 1.3.8.6, 7.2.4.5). Catalysed by carboxybiotin decarboxylase: NQ541_05785; glutaconyl-CoA/methylmalonyl-CoA decarboxylase subunit gamma: NQ541_05790.

The pathway described above: Butanoate metabolism - Ruminococcus lactaris
KEGG pathway rlr00650
Class: Metabolism > Carbohydrate metabolism
